Pathway: Glycerophospholipid metabolism - Hylobates moloch (silvery gibbon)
KEGG pathway hmh00564
Organism: Hylobates moloch (silvery gibbon) (Eukaryotes > Animals > Mammals > Primates)
Derived from the reference map by orthology, which does not show that the pathway is active here.
Class: Metabolism > Lipid metabolism

## Phosphatidylcholine (PC) biosynthesis, choline => PC (module M00090, complete in this genome)
(1) Choline => Choline phosphate. ATP + Choline <=> ADP + Choline phosphate (R01021, EC 2.7.1.32). Catalysed by choline/ethanolamine kinase: CHKB (116459000), CHKA (116469100).
(2) Choline phosphate => CDP-choline. CTP + Choline phosphate <=> Diphosphate + CDP-choline (R01890, EC 2.7.7.15). Catalysed by choline-phosphate cytidylyltransferase: PCYT1A (116479993), PCYT1B (116811584).
(3) CDP-choline => Phosphatidylcholine. CDP-choline + 1,2-Diacyl-sn-glycerol <=> CMP + Phosphatidylcholine (R01321, EC 2.7.8.2). Catalysed by diacylglycerol cholinephosphotransferase: CHPT1 (116478046); choline/ethanolamine phosphotransferase: CEPT1 (116469622).

## Phosphatidylcholine (PC) biosynthesis, PE => PC (module M00091, complete in this genome)
(1) Phosphatidylethanolamine => Phosphatidyl-N-methylethanolamine. S-Adenosyl-L-methionine + Phosphatidylethanolamine <=> S-Adenosyl-L-homocysteine + Phosphatidyl-N-methylethanolamine (R02056, EC 2.1.1.17). Catalysed by phosphatidylethanolamine/phosphatidyl-N-methylethanolamine N-methyltransferase: PEMT (116483043).
(2) Phosphatidyl-N-methylethanolamine => Phosphatidyl-N-dimethylethanolamine. S-Adenosyl-L-methionine + Phosphatidyl-N-methylethanolamine <=> S-Adenosyl-L-homocysteine + Phosphatidyl-N-dimethylethanolamine (R03424, EC 2.1.1.71). Catalysed by phosphatidylethanolamine/phosphatidyl-N-methylethanolamine N-methyltransferase: PEMT.
(3) Phosphatidyl-N-dimethylethanolamine => Phosphatidylcholine. S-Adenosyl-L-methionine + Phosphatidyl-N-dimethylethanolamine <=> S-Adenosyl-L-homocysteine + Phosphatidylcholine (R01320, EC 2.1.1.71). Catalysed by phosphatidylethanolamine/phosphatidyl-N-methylethanolamine N-methyltransferase: PEMT.

## Phosphatidylethanolamine (PE) biosynthesis, ethanolamine => PE (module M00092, complete in this genome)
(1) Ethanolamine => Ethanolamine phosphate. ATP + Ethanolamine <=> ADP + Ethanolamine phosphate (R01468, EC 2.7.1.82). Catalysed by ethanolamine kinase: ETNK2 (116457497), ETNK1 (116472776); choline/ethanolamine kinase: CHKB, CHKA.
(2) Ethanolamine phosphate => CDP-ethanolamine. CTP + Ethanolamine phosphate <=> Diphosphate + CDP-ethanolamine (R02038, EC 2.7.7.14). Catalysed by ethanolamine-phosphate cytidylyltransferase: PCYT2 (116483749).
(3) CDP-ethanolamine => Phosphatidylethanolamine. CDP-ethanolamine + 1,2-Diacyl-sn-glycerol <=> CMP + Phosphatidylethanolamine (R02057, EC 2.7.8.1). Catalysed by ethanolaminephosphotransferase: SELENOI (116480444); choline/ethanolamine phosphotransferase: CEPT1.

## Phosphatidylethanolamine (PE) biosynthesis, PA => PS => PE (module M00093, partly present)
(1) Phosphatidate => CDP-diacylglycerol. CTP + Phosphatidate <=> Diphosphate + CDP-diacylglycerol (R01799, EC 2.7.7.41). Catalysed by phosphatidate cytidylyltransferase: CDS2 (116461199), CDS1 (116463848).
(2) CDP-diacylglycerol => Phosphatidylserine. Reaction R01800. No gene is listed for this step.
(3) Phosphatidylserine => Phosphatidylethanolamine. Phosphatidylserine <=> Phosphatidylethanolamine + CO2 (R02055, EC 4.1.1.65). Catalysed by phosphatidylserine decarboxylase: PISD (116459367).

## Further reactions
Choline => Acetylcholine. Acetyl-CoA + Choline <=> CoA + Acetylcholine (R01023, EC 2.3.1.6). Catalysed by choline O-acetyltransferase: CHAT (116479318).
Acetylcholine => Choline. Acetylcholine + H2O <=> Choline + Acetate (R01026, EC 3.1.1.7). Catalysed by acetylcholinesterase: 116463849, 116463876.
Choline phosphate => Choline. Choline phosphate + H2O <=> Choline + Orthophosphate (R06871, EC 3.1.3.75). Catalysed by phosphoethanolamine/phosphocholine phosphatase: PHOSPHO1 (116474672).
Phosphatidylcholine => Phosphatidate. Phosphatidylcholine + H2O <=> Phosphatidate + Choline (R01310, EC 3.1.4.4). Catalysed by phospholipase D1/2: PLD2 (116459068); phospholipase D3/4: PLD3 (116480679), PLD4 (116484765).
Phosphatidate => 1,2-Diacyl-sn-glycerol. Phosphatidate + H2O <=> 1,2-Diacyl-sn-glycerol + Orthophosphate (R02239, EC 3.1.3.4). Catalysed by phospholipid phosphatase: PLPP3 (116458113), PLPP1 (116462701); phosphatidate phosphatase LPIN: LPIN3 (116461178), LPIN2 (116468705), LPIN1 (116480248); diacylglycerol diphosphate phosphatase / phosphatidate phosphatase: PLPP5 (116461950), PLPP4 (116482680).
1,2-Diacyl-sn-glycerol => Phosphatidate. ATP + 1,2-Diacyl-sn-glycerol <=> ADP + Phosphatidate (R02240, EC 2.7.1.107). Catalysed by diacylglycerol kinase (ATP): DGKQ (116456605), DGKH (116467211), DGKE (116474382), DGKZ (116476299), DGKG (116479935), DGKA (116480939), DGKD (116810049), DGKK (116811296), DGKB (116813482), DGKI (116814404).
Phosphatidylcholine => 1-Acyl-sn-glycero-3-phosphocholine. Phosphatidylcholine + H2O <=> 1-Acyl-sn-glycero-3-phosphocholine + Fatty acid (R01315, EC 3.1.1.4). Catalysed by secretory phospholipase A2: PLA2G3 (116459014), 116459267, PLA2G12A (116462689), 116463683, 116463687, PLA2G1B (116479390), PLA2G2F (116812648), PLA2G2A (116813022), PLA2G5 (116813023), PLA2G2E (116813919), PLA2G2D (116813921), PLA2G2C (116813922); phospholipase B1, membrane-associated: PLB1 (116480510); cytosolic phospholipase A2: PLA2G4A (116457704), PLA2G4C (116478269), PLA2G4E (116481592), PLA2G4B (116482123), PLA2G4D (116482184), PLA2G4F (116482519); calcium-independent phospholipase A2: PLA2G6 (116459375); HRAS-like suppressor 3: PLAAT2 (116467885), PLAAT3 (116468919).
1-Acyl-sn-glycero-3-phosphocholine => Phosphatidylcholine. Acyl-CoA + 1-Acyl-sn-glycero-3-phosphocholine <=> CoA + Phosphatidylcholine (R01318, EC 2.3.1.23). Catalysed by lysophosphatidylcholine acyltransferase / lyso-PAF acetyltransferase: LPCAT1 (116456625), LPCAT2 (116471261); lysophospholipid acyltransferase: LPCAT4 (116482041); lysophospholipid acyltransferase 5: LPCAT3 (116472615).
Phosphatidylcholine => 2-Acyl-sn-glycero-3-phosphocholine. Phosphatidylcholine + H2O <=> 2-Acyl-sn-glycero-3-phosphocholine + Fatty acid (R01316, EC 3.1.1.32). Catalysed by HRAS-like suppressor 3: PLAAT2, PLAAT3.
Phosphatidylcholine => 1-Acyl-sn-glycero-3-phosphocholine. Phosphatidylcholine + Sterol <=> 1-Acyl-sn-glycero-3-phosphocholine + Steryl ester (R02114, EC 2.3.1.43). Catalysed by lecithin-cholesterol acyltransferase: LCAT (116471405).
1-Acyl-sn-glycero-3-phosphocholine => sn-Glycero-3-phosphocholine. 1-Acyl-sn-glycero-3-phosphocholine + H2O <=> sn-Glycero-3-phosphocholine + Fatty acid (R02746, EC 3.1.1.5). Catalysed by lysophospholipase I: 116457906, 116812179, LYPLA1 (116813292); lysophospholipase III: PLA2G15 (116471416); phospholipase B1, membrane-associated: PLB1; lysophospholipid hydrolase: PNPLA7 (116475493), PNPLA6 (116478351).
sn-Glycero-3-phosphocholine => sn-Glycerol 3-phosphate + Choline. sn-Glycero-3-phosphocholine + H2O <=> Choline + sn-Glycerol 3-phosphate (R01030, EC 3.1.4.2). Catalysed by glycerophosphocholine phosphodiesterase GPCPD1: GPCPD1 (116460781); glycerophosphocholine phosphodiesterase: GDPD5 (116476699).
sn-Glycerol 3-phosphate <=> Glycerone phosphate. sn-Glycerol 3-phosphate + NAD+ <=> Glycerone phosphate + NADH + H+ (R00842, EC 1.1.1.8). Catalysed by glycerol-3-phosphate dehydrogenase (NAD+): GPD1 (116461860), GPD1L (116473705).
Glycerone phosphate => Acylglycerone phosphate. Acyl-CoA + Glycerone phosphate <=> CoA + Acylglycerone phosphate (R01013, EC 2.3.1.42). Catalysed by glyceronephosphate O-acyltransferase: GNPAT (116457224).
1-Acyl-sn-glycerol 3-phosphate => Phosphatidate. Phosphatidate + CoA <=> 1-Acyl-sn-glycerol 3-phosphate + Acyl-CoA (R02241, EC 2.3.1.51). Catalysed by lysophosphatidate acyltransferase: AGPAT1 (116460314), AGPAT2 (116475882); lysocardiolipin and lysophospholipid acyltransferase: LCLAT1 (116480525); lysophospholipid acyltransferase 1/2: MBOAT1 (116460176), MBOAT2 (116480205); lysophosphatidic acid acyltransferase / lysophosphatidylinositol acyltransferase: AGPAT4 (116473648), AGPAT3 (116482056); lysophosphatidiate acyltransferase: AGPAT5 (116473843).
sn-Glycerol 3-phosphate <=> Glycerone phosphate. sn-Glycerol 3-phosphate + FAD <=> Glycerone phosphate + FADH2 (R00848, EC 1.1.5.3). Catalysed by glycerol-3-phosphate dehydrogenase: 116479246, GPD2 (116810785).
sn-Glycerol 3-phosphate => 1-Acyl-sn-glycerol 3-phosphate. sn-Glycerol 3-phosphate + Acyl-CoA <=> 1-Acyl-sn-glycerol 3-phosphate + CoA (R00851, EC 2.3.1.15). Catalysed by glycerol-3-phosphate O-acyltransferase 1/2: GPAT2 (116483236), GPAM (116483671); glycerol-3-phosphate O-acyltransferase 3/4: GPAT4 (116461643), GPAT3 (116464217).
CDP-glycerol => sn-Glycerol 3-phosphate. CDP-glycerol + H2O <=> CMP + sn-Glycerol 3-phosphate (R00855, EC 3.6.1.16). Catalysed by manganese-dependent ADP-ribose/CDP-alcohol diphosphatase: ADPRM (116458238).
Phosphatidylcholine => Phosphatidylserine. Phosphatidylcholine + L-Serine <=> Phosphatidylserine + Choline (R07377). Catalysed by phosphatidylserine synthase 1: PTDSS1 (116813445).
Phosphatidylserine => 2-Acyl-sn-glycero-3-phosphoserine. Phosphatidylserine + H2O <=> 2-Acyl-sn-glycero-3-phosphoserine + Fatty acid (R04034, EC 3.1.1.111, 3.1.1.32). Catalysed by phosphatidylserine sn-1 acylhydrolase: PLA1A (116466904); HRAS-like suppressor 3: PLAAT2, PLAAT3.
2-Acyl-sn-glycero-3-phosphocholine => sn-Glycero-3-phosphocholine. 2-Acyl-sn-glycero-3-phosphocholine + H2O <=> sn-Glycero-3-phosphocholine + Fatty acid (R02747, EC 3.1.1.5). Catalysed by lysophospholipase II: LYPLA2 (116813071); phospholipase B1, membrane-associated: PLB1; lysophospholipid hydrolase: PNPLA7, PNPLA6.
Phosphatidylethanolamine => Phosphatidate. Phosphatidylethanolamine + H2O <=> Ethanolamine + Phosphatidate (R02051, EC 3.1.4.4). Catalysed by phospholipase D1/2: PLD2; phospholipase D3/4: PLD3, PLD4.
Phosphatidylethanolamine => Ethanolamine phosphate + 1,2-Diacyl-sn-glycerol. Phosphatidylethanolamine + H2O <=> 1,2-Diacyl-sn-glycerol + Ethanolamine phosphate (R02052, EC 3.1.4.62). Catalysed by sphingomyelin synthase / ceramide phosphoethanolamine synthase / phosphatidylethanolamine phospholipase C: SGMS1 (116457981), SGMS2 (116479900); ceramide phosphoethanolamine synthase / phosphatidylethanolamine phospholipase C: SAMD8 (116459942).
Ethanolamine phosphate => Acetaldehyde. Ethanolamine phosphate + H2O <=> Acetaldehyde + Ammonia + Orthophosphate (R00748, EC 4.2.3.2). Catalysed by ethanolamine-phosphate phospho-lyase: ETNPPL (116478756).
Ethanolamine phosphate => Ethanolamine. Ethanolamine phosphate + H2O <=> Ethanolamine + Orthophosphate (R06870, EC 3.1.3.75). Catalysed by phosphoethanolamine/phosphocholine phosphatase: PHOSPHO1.
Phosphatidylethanolamine => 1-Acyl-sn-glycero-3-phosphoethanolamine. Phosphatidylethanolamine + H2O <=> 1-Acyl-sn-glycero-3-phosphoethanolamine + Fatty acid (R02053, EC 3.1.1.4). Catalysed by secretory phospholipase A2: PLA2G3, 116459267, PLA2G12A, 116463683, 116463687, PLA2G1B, PLA2G2F, PLA2G2A, PLA2G5, PLA2G2E, PLA2G2D, PLA2G2C; phospholipase B1, membrane-associated: PLB1; cytosolic phospholipase A2: PLA2G4A, PLA2G4C, PLA2G4E, PLA2G4B, PLA2G4D, PLA2G4F; calcium-independent phospholipase A2: PLA2G6; HRAS-like suppressor 3: PLAAT2, PLAAT3.
1-Acyl-sn-glycero-3-phosphoethanolamine => sn-Glycero-3-phosphoethanolamine. 1-Acyl-sn-glycero-3-phosphoethanolamine + H2O <=> Fatty acid + sn-Glycero-3-phosphoethanolamine (R03416, EC 3.1.1.5). Catalysed by lysophospholipase I: 116457906, 116812179, LYPLA1; phospholipase B1, membrane-associated: PLB1; lysophospholipid hydrolase: PNPLA7, PNPLA6.
sn-Glycero-3-phosphoethanolamine => Ethanolamine + sn-Glycerol 3-phosphate. sn-Glycero-3-phosphoethanolamine + H2O <=> Ethanolamine + sn-Glycerol 3-phosphate (R01470, EC 3.1.4.2). Catalysed by glycerophosphocholine phosphodiesterase GPCPD1: GPCPD1; glycerophosphocholine phosphodiesterase: GDPD5.
1-Acyl-sn-glycero-3-phosphoethanolamine => Phosphatidylethanolamine. Phosphatidylethanolamine + CoA <=> 1-Acyl-sn-glycero-3-phosphoethanolamine + Acyl-CoA (R04480, EC 2.3.1.23). Catalysed by lysophospholipid acyltransferase: LPCAT4; lysophospholipid acyltransferase 5: LPCAT3; lysophospholipid acyltransferase 1/2: MBOAT1, MBOAT2.
Phosphatidylethanolamine => 2-Acyl-sn-glycero-3-phosphoethanolamine. Phosphatidylethanolamine + H2O <=> 2-Acyl-sn-glycero-3-phosphoethanolamine + Fatty acid (R02054, EC 3.1.1.32). Catalysed by HRAS-like suppressor 3: PLAAT2, PLAAT3.
2-Acyl-sn-glycero-3-phosphoethanolamine => sn-Glycero-3-phosphoethanolamine. 2-Acyl-sn-glycero-3-phosphoethanolamine + H2O <=> Fatty acid + sn-Glycero-3-phosphoethanolamine (R03417, EC 3.1.1.5). Catalysed by lysophospholipase II: LYPLA2; phospholipase B1, membrane-associated: PLB1; lysophospholipid hydrolase: PNPLA7, PNPLA6.
Phosphatidylethanolamine => Phosphatidylserine. Phosphatidylethanolamine + L-Serine <=> Phosphatidylserine + Ethanolamine (R07376, EC 2.7.8.29). Catalysed by phosphatidylserine synthase 2: PTDSS2 (116466569).
CDP-diacylglycerol => Phosphatidylglycerophosphate. CDP-diacylglycerol + sn-Glycerol 3-phosphate <=> CMP + Phosphatidylglycerophosphate (R01801, EC 2.7.8.5). Catalysed by CDP-diacylglycerol---glycerol-3-phosphate 3-phosphatidyltransferase: PGS1 (116482951).
CDP-diacylglycerol + Phosphatidylglycerol => Cardiolipin. Phosphatidylglycerol + CDP-diacylglycerol <=> Cardiolipin + CMP (R02030, EC 2.7.8.41). Catalysed by cardiolipin synthase (CMP-forming): CRLS1 (116460842).
Monolysocardiolipin => Cardiolipin. Acyl-CoA + Monolysocardiolipin <=> CoA + Cardiolipin (R09037, EC 2.3.1.-). Catalysed by monolysocardiolipin acyltransferase: TAFAZZIN (116464537); lysocardiolipin and lysophospholipid acyltransferase: LCLAT1.
CDP-diacylglycerol => 1-Phosphatidyl-D-myo-inositol. CDP-diacylglycerol + myo-Inositol <=> CMP + 1-Phosphatidyl-D-myo-inositol (R01802, EC 2.7.8.11). Catalysed by CDP-diacylglycerol--inositol 3-phosphatidyltransferase: CDIPT (116470242).
1-Acylglycerophosphoinositol => 1-Phosphatidyl-D-myo-inositol. Acyl-CoA + 1-Acylglycerophosphoinositol <=> CoA + 1-Phosphatidyl-D-myo-inositol (R09034, EC 2.3.1.-). Catalysed by lysocardiolipin and lysophospholipid acyltransferase: LCLAT1; lysophospholipid acyltransferase 7: MBOAT7 (116479174); lysophosphatidic acid acyltransferase / lysophosphatidylinositol acyltransferase: AGPAT4, AGPAT3.
1-Acyl-sn-glycero-3-phosphoserine => Phosphatidylserine. Acyl-CoA + 1-Acyl-sn-glycero-3-phosphoserine <=> CoA + Phosphatidylserine (R09035, EC 2.3.1.-). Catalysed by lysophospholipid acyltransferase: LPCAT4; lysophospholipid acyltransferase 5: LPCAT3; lysophospholipid acyltransferase 1/2: MBOAT1, MBOAT2.
1-Acyl-sn-glycero-3-phosphoglycerol => Phosphatidylglycerol. Acyl-CoA + 1-Acyl-sn-glycero-3-phosphoglycerol <=> CoA + Phosphatidylglycerol (R09036, EC 2.3.1.-). Catalysed by lysophosphatidylcholine acyltransferase / lyso-PAF acetyltransferase: LPCAT1, LPCAT2; lysophospholipid acyltransferase: LPCAT4; lysocardiolipin and lysophospholipid acyltransferase: LCLAT1; lysophosphatidylglycerol acyltransferase 1: LPGAT1 (116457455).

## Modules complete in this genome
Phosphatidylcholine (PC) biosynthesis, choline => PC (M00090)
Phosphatidylcholine (PC) biosynthesis, PE => PC (M00091)
Phosphatidylethanolamine (PE) biosynthesis, ethanolamine => PE (M00092)
